A KEGG organism pathway
Organism: Pseudomonas solani Sm006 (Prokaryotes > Bacteria > other Gammaproteobacteria > Pseudomonas)
The steps and any description are KEGG's general ones. This genome's genes are matched to them by orthology.

Reactions:
UDP-glucose <=> UDP-glucuronate. UDP-glucose + H2O + 2 NAD+ <=> UDP-glucuronate + 2 NADH + 2 H+ (R00286, EC 1.1.1.22). Catalysed by UDPglucose 6-dehydrogenase: udg (PSm6_47810).
D-Glucose 1-phosphate => UDP-glucose. UTP + D-Glucose 1-phosphate <=> Diphosphate + UDP-glucose (R00289, EC 2.7.7.9). Catalysed by UTP--glucose-1-phosphate uridylyltransferase: galU_1 (PSm6_47820), galU_2 (PSm6_56920).
2,5-Dioxopentanoate => 2-Oxoglutarate. 2,5-Dioxopentanoate + NADP+ + H2O <=> 2-Oxoglutarate + NADPH + H+ (R00264, EC 1.2.1.26). Catalysed by 2,5-dioxopentanoate dehydrogenase: PSm6_48790.
D-Ribulose 5-phosphate <=> D-Xylulose 5-phosphate (R01529, EC 5.1.3.1). Catalysed by ribulose-phosphate 3-epimerase: rpe (PSm6_26710).
D-Ribulose 1-phosphate <=> Glycerone phosphate + Glycolaldehyde (R12696, EC 4.1.2.17). Catalysed by L-fuculose-phosphate aldolase: PSm6_31400.

Compounds on the reference map, across all species:
Pyruvate; 2-Oxoglutarate; UDP-glucose; D-Glucose 1-phosphate; Glycerone phosphate; Glycerol; UDP-glucuronate; D-Xylose; D-Glucuronate; D-Ribulose 5-phosphate; 2-Dehydro-3-deoxy-D-gluconate; D-Arabinose; D-Xylulose 5-phosphate; L-Arabinose; Glycolaldehyde; D-Ribulose; D-Xylulose; L-Xylulose; D-Galacturonate; Xylitol; 2,5-Dioxopentanoate; Pectate; Ribitol; D-Lyxose; D-Xylonate; L-Ribulose; D-Mannonate; L-Arabitol; D-Tagaturonate; 3-Dehydro-L-gulonate; Pectin; CDP-ribitol; L-Gulonate; D-Altronate; D-Fructuronate; D-Ribitol 5-phosphate; L-Ribulose 5-phosphate; L-Lyxose; D-Arabitol; D-Xylonolactone; Digalacturonate; L-Glyceraldehyde; D-Xylono-1,4-lactone; beta-D-Glucuronoside; L-Xylulose 5-phosphate; 2-Dehydro-3-deoxy-D-xylonate; 5-Dehydro-4-deoxy-D-glucuronate; (4S)-4,6-Dihydroxy-2,5-dioxohexanoate; (4R,5S)-4,5,6-Trihydroxy-2,3-dioxohexanoate; D-Glucuronate 1-phosphate; L-Xylonate; L-Lyxonate; 4-(4-Deoxy-alpha-D-gluc-4-enuronosyl)-D-galacturonate; L-Xylulose 1-phosphate; 3-Dehydro-L-gulonate 6-phosphate; L-Galactonate; 2-Dehydro-3-deoxy-L-galactonate; D-Ribulose 1-phosphate; 4-Deoxy-L-threo-hex-4-enopyranuronate

Name of this pathway: Pentose and glucuronate interconversions - Pseudomonas solani Sm006
KEGG pathway psoa00040
Class: Metabolism > Carbohydrate metabolism

Related pathways:
Glycolysis / Gluconeogenesis; Citrate cycle (TCA cycle); Pentose phosphate pathway; Galactose metabolism; Ascorbate and aldarate metabolism; Amino sugar and nucleotide sugar metabolism; Glycerolipid metabolism; Inositol phosphate metabolism; Riboflavin metabolism
